Hypericibacter-adhaerens (paromita98/RECONSTRUCTION-OF-GENOME-SCALE-METABOLIC-MODEL): 2,4,5-trichlorophenoxyacetate degradation
Organism: Hypericibacter adhaerens
6 reactions.

reaction | equation | compartment | EC | gene rule | PMID
1,2,4-trihydroxybenzene:NAD oxidoreductase | 2 H+ + NADH + Hydroxybenzoquinone => NAD + Hydroxyquinol | cytosol | 1.6.5.7 | - | -
Benzene-1,2,4-triol:oxygen 1,2-oxidoreductase (decyclizing) | O2 + Hydroxyquinol => 2 H+ + Maleylacetate | cytosol | 1.13.11.37 | - | -
3-oxoadipate:NAD+ oxidoreductase | H+ + NADH + Maleylacetate => NAD + 3-Oxoadipate | cytosol | 1.3.1.32 | - | -
3-oxoadipate:NADP+ oxidoreductase | H+ + NADPH + Maleylacetate => NADP + 3-Oxoadipate | cytosol | 1.3.1.32 | - | -
Benzene-1,2,4-triol:oxygen 1,2-oxidoreductase (decyclizing) | O2 + Hydroxyquinol => 2 H+ + 3-Hydroxy-cis,cis-muconate | cytosol | 1.13.11.37 | - | -
maleylacetate reductase | H+ + NADH + 5-Methylmaleylacetate => NAD + 2-Methyl-3-oxoadipate | cytosol | 1.3.1.32 | - | -